MapMan bin: Secondary metabolism > phenolics > flavonoid biosynthesis > dihydroflavonols > flavonoid 3'-hydroxylase
Species: Zea mays
Database: MapMan bin assignment (PLAZA 5.0)
Identifier: 9.2.2.5.1
Parent bin: Secondary metabolism > phenolics > flavonoid biosynthesis > dihydroflavonols

Genes assigned to this bin (2):
- LOC100279887 (uncharacterized LOC100279887)
- LOC100273383 (uncharacterized LOC100273383)
